# Endocytosis - Semicossyphus pulcher (California sheephead)
KEGG pathway spul04144
Organism: Semicossyphus pulcher (California sheephead) (Eukaryotes > Animals > Fishes > other Teleostei)
Derived from the reference map by orthology, which does not show that the pathway is active here.
Class: Cellular Processes > Transport and catabolism

Interactions and regulation (reference wiring, genes placed by orthology):
* Key: -> activation, -| inhibition, => induced expression, =| repressed expression, --- binding, -+- dissociation, ..> indirect effect, -/- lost interaction, ... state change.
* tgfbr1b group (tgfbr1b, 138584361 [TGFBR2], 138592355 [TGFBR2], 138609114 [TGFBR2]) phosphorylates smad2 group (smad2, smad3a, smad3b, 138609837 [SMAD2])
* the complex of sh3kbp1 + sh3gl2a group (sh3gl2a, sh3gl3a, sh3gl1b, sh3gl3b, sh3glb1a, 138600635 [SH3GL], 138611761 [SH3GL], 138591103 [SH3GLB1]) + cbl group (cbl, cblb, cblc, 138601368 [CBL]) --- egfra group (egfra, pdgfra, fgfr3, fgfr4, igf1rb, igf1ra, 138596179 [EGFR])
* the complex of epn1a group (epn1a, epn3b, epn3a, epn2) + eps15 group (eps15, eps15l1a, 138611062 [EPS15], 138611141 [EPS15]) --- egfra group
* the complex of clta group (clta, cltb, cltca, cltcl1, 138596698 [CLTC]) + ap2a1 group (ap2a1, ap2b1, ap2m1b, ap2s1, 138589541 [AP2A], 138611502 [AP2M1]) --- ehd2b/138597123 [EHD2]
* cblb group (cbl, cblb, cblc, nedd4a, nedd4l, mdm2, traf6, rnf41, itchb, itcha, smurf1, smurf2, 138601368 [CBL], 138594203 [SMURF], 138595739 [WWP1]) ubiquitinates egfra group
* dab2 --- ldlrb/ldlra
* grk7b group (grk7b, grk1b, grk1a, grk7a, grk3, grk4, grk6, grk5, grk5l, 138592179 [GRK1_7]) phosphorylates cxcr2 group (cxcr2, cxcr4b, 138584409 [CCR5], 138592478 [CXCR2], 138603622 [CXCR2], 138611452 [CXCR4])
* rhoab group (rhoab, rhoaa, 138589621 [RHOA], 138590252 [RHOA], 138606217 [RHOA], 138606426 [RHOA]) --- il2rb/138594737 [IL2RB]/138605547 [IL2RG]
* src/138605336 [SRC] phosphorylates cav1 group (cav1, cav4b, cav4a, cav2, cav3, 138606536 [CAV2])
* vps45 --- 138589802 [RBSN]
* 138589802 [RBSN] --- rab4a; ehd1a
* rab4a --- rufy1/rufy2
* ehd1a --- rab11fip5a group (rab11fip5a, rab11fip5b, rab11fip1a, 138588819 [RAB11FIP1_2_5], 138602229 [RAB11FIP1_2_5])
* rab11fip5a group --- rab11al group (rab11al, rab11a, 138606877 [RAB11B], 138606878 [RAB11B], 138611173 [RAB11B])
* chmp5b/chmp5a --- vps4b/vps4a/138607037 [VPS4]
* chmp7 --- chmp4ba group (chmp4ba, chmp4c, 138589493 [CHMP4A_B], 138612727 [CHMP4A_B])
* chmp4ba group --- pdcd6ip
* chmp1b/chmp1a/138598097 [CHMP1] --- vps4b/vps4a/138607037 [VPS4]; chmp2a/chmp2ba
* hgs --- stam2
* mvb12a/mvb12ba/mvb12bb --- pdcd6ip

Genes:
* pip5k1ab (138584040): 1-phosphatidylinositol-4-phosphate 5-kinase [K00889; EC 2.7.1.68]
* pip5k1ba (138605088): 1-phosphatidylinositol-4-phosphate 5-kinase [K00889; EC 2.7.1.68]
* pip5k1ca (138606874): 1-phosphatidylinositol-4-phosphate 5-kinase [K00889; EC 2.7.1.68]
* 138608477: 1-phosphatidylinositol-4-phosphate 5-kinase [K00889; EC 2.7.1.68]
* pip5k1bb (138609977): 1-phosphatidylinositol-4-phosphate 5-kinase [K00889; EC 2.7.1.68]
* 138611556: 1-phosphatidylinositol-4-phosphate 5-kinase [K00889; EC 2.7.1.68]
* 138592179: rhodopsin kinase [K00909; EC 2.7.11.14]
* grk7b (138596992): rhodopsin kinase [K00909; EC 2.7.11.14]
* grk1b (138597764): rhodopsin kinase [K00909; EC 2.7.11.14]
* grk1a (138605976): rhodopsin kinase [K00909; EC 2.7.11.14]
* grk7a (138611522): rhodopsin kinase [K00909; EC 2.7.11.14]
* grk3 (138602358): (RefSeq) beta-adrenergic receptor kinase 2 [K00910; EC 2.7.11.15]
* pld1a (138590982): phospholipase D1/2 [K01115; EC 3.1.4.4]
* pld2 (138594767): phospholipase D1/2 [K01115; EC 3.1.4.4]
* pld1b (138595576): phospholipase D1/2 [K01115; EC 3.1.4.4]
* dnm1a (138601760): (RefSeq) dynamin-1a isoform X1 [K01528; EC 3.6.5.5]
* dnm3a (138606902): (RefSeq) dynamin 3a isoform X1 [K01528; EC 3.6.5.5]
* 138609696: dynamin-1-like [K01528; EC 3.6.5.5]
* 138612252: dynamin-3-like [K01528; EC 3.6.5.5]
* 138612478: GTPase HRas [K02833]
* traf6 (138592086): TNF receptor-associated factor 6 [K03175; EC 2.3.2.27]
* hsc70 (138583911): (RefSeq) heat shock cognate 71 kDa protein [K03283]
* hspa1b (138589542): (RefSeq) heat shock 70 kDa protein-like [K03283]
* 138596826: heat shock cognate 71 kDa protein-like [K03283]
* 138604143: heat shock 70 kDa protein 1-like [K03283]
* 138604292: heat shock 70 kDa protein 1 [K03283]
* 138604326: heat shock 70 kDa protein 1-like [K03283]
* hspa8 (138604989): (RefSeq) heat shock cognate 71 kDa protein [K03283]
* 138584409: C-C chemokine receptor type 5 [K04180]
* cxcr4b (138592275): C-X-C chemokine receptor type 4b [K04189]
* 138611452: C-X-C chemokine receptor type 4 [K04189]
* 138595814: partitioning defective protein 3 [K04237]
* pard3ab (138611201): partitioning defective protein 3 [K04237]
* 138596179: melanoma receptor tyrosine-protein kinase-like isoform X1 [K04361; EC 2.7.10.1]
* egfra (138611091): (RefSeq) epidermal growth factor receptor isoform X1 [K04361; EC 2.7.10.1]
* pdgfra (138607231): platelet-derived growth factor receptor alpha [K04363; EC 2.7.10.1]
* 138584361: TGF-beta receptor type-2 [K04388; EC 2.7.11.30]
* 138592355: TGF-beta receptor type-2 [K04388; EC 2.7.11.30]
* 138609114: TGF-beta receptor type-2 [K04388; EC 2.7.11.30]
* cdc42l (138583595): (RefSeq) cell division cycle 42, like [K04393]
* 138589701: cell division control protein 42 homolog isoform X1 [K04393]
* 138606272: cell division control protein 42 homolog isoform X1 [K04393]
* 138609504: cell division control protein 42 homolog [K04393]
* smad2 (138601779): mothers against decapentaplegic homolog 2 [K04500]
* 138609837: mothers against decapentaplegic homolog 2 [K04500]
* 138589621: rho-related GTP-binding protein RhoA-C-like [K04513]
* rhoab (138590096): (RefSeq) rho-related GTP-binding protein RhoA-B [K04513]
* rhoaa (138590184): (RefSeq) rho-related GTP-binding protein RhoA-A [K04513]
* 138590252: rho-related GTP-binding protein RhoA-D [K04513]
* 138606217: rho-related GTP-binding protein RhoA-D-like [K04513]
* 138606426: transforming protein RhoA [K04513]
* clta (138594793): (RefSeq) clathrin light chain A isoform X1 [K04644]
* cltb (138598751): clathrin light chain B [K04645]
* 138596698: clathrin heavy chain 1-like [K04646]
* cltca (138604733): (RefSeq) clathrin, heavy chain a (Hc) isoform X1 [K04646]
* cltcl1 (138609709): (RefSeq) clathrin heavy chain 1 isoform X1 [K04646]
* tgfbr1b (138595568): TGF-beta receptor type-1b [K04674; EC 2.7.11.30]
* 138594203: E3 ubiquitin ligase SMURF1/2 [K04678; EC 2.3.2.26]
* smurf1 (138604063): E3 ubiquitin ligase SMURF1/2 [K04678; EC 2.3.2.26]
* smurf2 (138604101): E3 ubiquitin ligase SMURF1/2 [K04678; EC 2.3.2.26]
* zfyve16 (138601902): MAD, mothers against decapentaplegic interacting protein [K04679]
* zfyve9b (138607285): MAD, mothers against decapentaplegic interacting protein [K04679]
* zfyve9a (138611766): MAD, mothers against decapentaplegic interacting protein [K04679]
* stam2 (138592711): signal transducing adaptor molecule [K04705]
* cbl (138596933): E3 ubiquitin-protein ligase CBL [K04707; EC 2.3.2.27]
* 138601368: E3 ubiquitin-protein ligase CBL [K04707; EC 2.3.2.27]
* cxcr2 (138592399): C-X-C chemokine receptor type 1 [K05050]
* 138592478: C-X-C chemokine receptor type 2 [K05050]
* 138603622: C-X-C chemokine receptor type 2 [K05050]
* 138594737: interleukin 2 receptor beta [K05069]
* il2rb (138604493): interleukin-2 receptor subunit beta [K05069]
* 138605547: interleukin 2 receptor gamma [K05070]
* igf1rb (138593569): insulin-like growth factor 1 receptor [K05087; EC 2.7.10.1]
* igf1ra (138612488): insulin-like growth factor 1 receptor [K05087; EC 2.7.10.1]
* fgfr3 (138591518): fibroblast growth factor receptor 3 [K05094; EC 2.7.10.1]
* fgfr4 (138605059): fibroblast growth factor receptor 4 [K05095; EC 2.7.10.1]
* itchb (138589507): E3 ubiquitin-protein ligase Itchy [K05632; EC 2.3.2.26]
* itcha (138605725): E3 ubiquitin-protein ligase Itchy [K05632; EC 2.3.2.26]
* 138595739: NEDD4-like E3 ubiquitin-protein ligase WWP1 [K05633; EC 2.3.2.26]
* src (138589258): tyrosine-protein kinase Src [K05704; EC 2.7.10.2]
* 138605336: tyrosine-protein kinase Src [K05704; EC 2.7.10.2]
* git1 (138596764): G protein-coupled receptor kinase interactor 1 [K05737]
* arpc5b (138607006): actin related protein 2/3 complex, subunit 5 [K05754]
* 138611499: actin related protein 2/3 complex, subunit 5 [K05754]
* 138605768: actin related protein 2/3 complex, subunit 4 [K05755]
* arpc4 (138605869): actin related protein 2/3 complex, subunit 4 [K05755]
* arpc3 (138601996): actin related protein 2/3 complex, subunit 3 [K05756]
* arpc1a (138594719): actin related protein 2/3 complex, subunit 1A/1B [K05757]
* arpc1b (138594744): actin related protein 2/3 complex, subunit 1A/1B [K05757]
* 138603113: actin related protein 2/3 complex, subunit 1A/1B [K05757]
* arpc2 (138603643): actin related protein 2/3 complex, subunit 2 [K05758]
* prkci (138611648): atypical protein kinase C iota type [K06069; EC 2.7.11.13]
* pard6b (138590401): partitioning defective protein 6 [K06093]
* pard6gb (138608762): partitioning defective protein 6 [K06093]
* pard6a (138612913): partitioning defective protein 6 [K06093]
* cav1 (138613407): caveolin 1 [K06278]
* tfr1b (138596008): (RefSeq) transferrin receptor 1b [K06503]
* 138611701: transferrin receptor protein 1-like [K06503]
* igf2r (138612920): (RefSeq) cation-independent mannose-6-phosphate receptor [K06564]
* mdm2 (138599404): E3 ubiquitin-protein ligase Mdm2 [K06643; EC 2.3.2.27]
* 138608310: major histocompatibility complex class I-related gene protein-like [K06751]
* 138608333: major histocompatibility complex class I-related gene protein-like isoform X1 [K06751]
* 138608334: major histocompatibility complex class I-related gene protein-like isoform X1 [K06751]
* 138608352: major histocompatibility complex class I-related gene protein-like [K06751]
* 138608355: major histocompatibility complex class I-related gene protein-like [K06751]
* 138608388: major histocompatibility complex class I-related gene protein-like [K06751]
* 138608394: class I histocompatibility antigen, F10 alpha chain-like [K06751]
* 138608439: class I histocompatibility antigen, F10 alpha chain-like [K06751]
* 138608532: major histocompatibility complex class I-related gene protein-like [K06751]
* 138608642: major histocompatibility complex class I-related gene protein-like [K06751]
* 138608650: major histocompatibility complex class I-related gene protein-like [K06751]
* 138608652: class I histocompatibility antigen, F10 alpha chain-like [K06751]
* 138608654: class I histocompatibility antigen, F10 alpha chain-like [K06751]
* 138608655: major histocompatibility complex class I-related gene protein-like [K06751]
* 138608657: class I histocompatibility antigen, F10 alpha chain-like [K06751]
* 138608658: class I histocompatibility antigen, F10 alpha chain-like [K06751]
* 138608659: class I histocompatibility antigen, F10 alpha chain-like [K06751]
* 138608660: class I histocompatibility antigen, F10 alpha chain-like [K06751]
* 138608661: class I histocompatibility antigen, F10 alpha chain-like [K06751]
* 138608662: class I histocompatibility antigen, F10 alpha chain-like [K06751]
* 138608664: class I histocompatibility antigen, F10 alpha chain-like [K06751]
* 138608665: major histocompatibility complex class I-related gene protein-like [K06751]
* 138608666: class I histocompatibility antigen, F10 alpha chain-like [K06751]
* 138608668: BOLA class I histocompatibility antigen, alpha chain BL3-7-like [K06751]
* 138608671: class I histocompatibility antigen, F10 alpha chain-like [K06751]
* 138608672: class I histocompatibility antigen, F10 alpha chain-like [K06751]
* 138608674: major histocompatibility complex class I-related gene protein-like [K06751]
* 138608675: class I histocompatibility antigen, F10 alpha chain-like [K06751]
* 138608677: class I histocompatibility antigen, F10 alpha chain-like [K06751]
* 138608679: class I histocompatibility antigen, F10 alpha chain-like [K06751]
* 138608680: BOLA class I histocompatibility antigen, alpha chain BL3-7-like [K06751]
* 138608683: class I histocompatibility antigen, F10 alpha chain-like [K06751]
* 138608733: class I histocompatibility antigen, F10 alpha chain-like [K06751]
* 138608802: major histocompatibility complex class I-related gene protein-like [K06751]
* 138608829: major histocompatibility complex class I-related gene protein-like [K06751]
* 138608833: major histocompatibility complex class I-related gene protein-like [K06751]
* 138608834: major histocompatibility complex class I-related gene protein-like [K06751]
* 138608835: major histocompatibility complex class I-related gene protein-like [K06751]
* 138608873: major histocompatibility complex class I-related gene protein-like [K06751]
* 138608879: H-2 class I histocompatibility antigen, L-D alpha chain-like [K06751]
* 138608959: H-2 class I histocompatibility antigen, L-D alpha chain-like [K06751]
* 138608973: major histocompatibility complex class I-related gene protein-like [K06751]
* 138608974: major histocompatibility complex class I-related gene protein-like [K06751]
* 138609155: major histocompatibility complex class I-related gene protein-like [K06751]
* 138609162: major histocompatibility complex class I-related gene protein-like [K06751]
* 138609192: major histocompatibility complex class I-related gene protein-like [K06751]
* 138604440: ras-related protein Rab-35 isoform X1 [K07876]
* rab35b (138609976): (RefSeq) ras-related protein Rab-35b isoform X1 [K07876]
* rab4a (138607175): (RefSeq) ras-related protein Rab-4A isoform X1 [K07879]
* rab5ab (138583974): (RefSeq) RAB5A, member RAS oncogene family, b [K07887]
* 138608560: ras-related protein Rab-5A [K07887]
* rab5b (138592837): (RefSeq) ras-related protein Rab-5B [K07888]
* 138593196: ras-related protein Rab-5C-like [K07889]
* rab5c (138604046): (RefSeq) ras-related protein Rab-5C [K07889]
* rab22a (138605998): (RefSeq) ras-related protein Rab-22A [K07891]
* rab31 (138611642): (RefSeq) ras-related protein Rab-31 [K07891]
* 138605352: ras-related protein rab7 [K07897; EC 3.6.5.2]
* 138605951: ras-related protein rab7 [K07897; EC 3.6.5.2]
* 138606047: ras-related protein rab7-like [K07897; EC 3.6.5.2]
* 138607582: ras-related protein Rab-8A [K07901]
* 138611270: ras-related protein Rab-8A [K07901]
* rab10 (138610672): (RefSeq) ras-related protein Rab-10 [K07903]
* rab11al (138583648): (RefSeq) RAB11a, member RAS oncogene family, like [K07904]
* rab11a (138606818): (RefSeq) ras-related protein Rab-11A [K07904]
* 138606877: ras-related protein Rab-11B [K07905]
* 138606878: ras-related protein Rab-11B-like [K07905]
* 138611173: ras-related protein Rab-11B-like [K07905]
* arf2b (138593150): (RefSeq) ADP-ribosylation factor 2b [K07937]
* arf2a (138602637): (RefSeq) ADP-ribosylation factor 2a [K07937]
* arf1 (138611156): (RefSeq) ADP-ribosylation factor 1 [K07937]
* arf3a (138589313): (RefSeq) ADP-ribosylation factor 3a [K07938]
* 138605345: ADP-ribosylation factor 3 [K07938]
* 138599386: ADP-ribosylation factor 4 [K07939]
* 138612577: ADP-ribosylation factor 4-like [K07939]
* arf6a (138585440): (RefSeq) ADP-ribosylation factor 6a [K07941]
* arf6b (138590832): (RefSeq) ADP-ribosylation factor 6b [K07941]
* grk4 (138594189): G protein-coupled receptor kinase [K08291; EC 2.7.11.16]
* grk6 (138594560): G protein-coupled receptor kinase [K08291; EC 2.7.11.16]
* grk5 (138601935): G protein-coupled receptor kinase [K08291; EC 2.7.11.16]
* grk5l (138609848): G protein-coupled receptor kinase [K08291; EC 2.7.11.16]
* dnajc6 (138607735): DnaJ homolog subfamily C member 6 [K09526]
* capza1b (138589560): (RefSeq) F-actin-capping protein subunit alpha-1b [K10364]
* capza1a (138605611): (RefSeq) F-actin-capping protein subunit alpha-1a [K10364]
* 138612887: F-actin-capping protein subunit alpha-2 [K10364]
* capzb (138605897): (RefSeq) F-actin-capping protein subunit beta isoform X1 [K10365]
* kif5aa (138589350): (RefSeq) kinesin family member 5Aa [K10396; EC 5.6.1.3]
* 138592283: kinesin heavy chain-like [K10396; EC 5.6.1.3]
* 138596205: kinesin-1 heavy chain-like [K10396; EC 5.6.1.3]
* 138603345: kinesin heavy chain-like [K10396; EC 5.6.1.3]
* kif5ab (138605311): (RefSeq) kinesin heavy chain [K10396; EC 5.6.1.3]
* 138611059: kinesin-1 heavy chain [K10396; EC 5.6.1.3]
* nedd4a (138601806): E3 ubiquitin-protein ligase NEDD4 [K10591; EC 2.3.2.26]
* sh3gl2a (138594553): endophilin-A [K11247]
* 138600635: endophilin-A [K11247]
* sh3gl3a (138606858): endophilin-A [K11247]
* sh3gl1b (138607443): endophilin-A [K11247]
* 138611761: endophilin-A [K11247]
* sh3gl3b (138612557): endophilin-A [K11247]
* 138591103: endophilin-B1 [K11248]
* sh3glb1a (138595939): endophilin-B1 [K11248]
* 138589541: AP-2 complex subunit alpha-2-like isoform X1 [K11824]
* ap2a1 (138602515): (RefSeq) AP-2 complex subunit alpha-2 isoform X1 [K11824]
* ap2b1 (138594721): AP-2 complex subunit beta-1 [K11825]
* ap2m1b (138596729): AP-2 complex subunit mu-1 [K11826]
* 138611502: AP-2 complex subunit mu-1 [K11826]
* ap2s1 (138597494): AP-2 complex subunit sigma-1 [K11827]
* usp8 (138588560): (RefSeq) ubiquitin carboxyl-terminal hydrolase 8 [K11839; EC 3.4.19.12]
* 138610282: STAM-binding protein-like A [K11866; EC 3.4.19.12]
* rnf41 (138589840): E3 ubiquitin-protein ligase NRDP1 [K11981; EC 2.3.2.27]
* hgs (138602870): hepatocyte growth factor-regulated tyrosine kinase substrate [K12182]
* tsg101a (138613480): (RefSeq) tumor susceptibility 101a [K12183]
* vps28 (138608852): (RefSeq) vacuolar protein sorting-associated protein 28 homolog [K12184]
* vps37a (138594657): (RefSeq) vacuolar protein sorting-associated protein 37A isoform X1 [K12185]
* vps37d (138604096): (RefSeq) vacuolar protein sorting-associated protein 37D [K12185]
* vps37c (138604823): (RefSeq) vacuolar protein sorting-associated protein 37C [K12185]
* vps37ba (138610993): (RefSeq) VPS37B subunit of ESCRT-I a [K12185]
* mvb12a (138594995): ESCRT-I complex subunit MVB12 [K12186]
* mvb12ba (138605174): ESCRT-I complex subunit MVB12 [K12186]
* mvb12bb (138610996): ESCRT-I complex subunit MVB12 [K12186]
* snf8 (138593275): (RefSeq) vacuolar-sorting protein SNF8 [K12188]
* vps25 (138593636): (RefSeq) vacuolar protein-sorting-associated protein 25 [K12189]
* vps36 (138602333): (RefSeq) vacuolar protein-sorting-associated protein 36 [K12190]
* chmp2a (138593418): (RefSeq) charged multivesicular body protein 2a [K12191]
* chmp2ba (138592890): (RefSeq) charged multivesicular body protein 2Ba [K12192]
* chmp3 (138591253): (RefSeq) charged multivesicular body protein 3 [K12193]
* 138589493: charged multivesicular body protein 4b [K12194]
* chmp4ba (138606357): (RefSeq) charged multivesicular body protein 4b [K12194]
* 138612727: charged multivesicular body protein 4b-like [K12194]
* chmp6b (138593128): (RefSeq) charged multivesicular body protein 6 [K12195]
* 138602986: charged multivesicular body protein 6-like [K12195]
* 138607037: vacuolar protein-sorting-associated protein 4 [K12196]
* vps4b (138612045): vacuolar protein-sorting-associated protein 4 [K12196]
* vps4a (138612675): vacuolar protein-sorting-associated protein 4 [K12196]
* 138598097: charged multivesicular body protein 1b-like [K12197]
* chmp1b (138603775): (RefSeq) charged multivesicular body protein 1b [K12197]
* chmp1a (138612789): (RefSeq) charged multivesicular body protein 1a [K12197]
* chmp5b (138596105): charged multivesicular body protein 5 [K12198]
* chmp5a (138611634): charged multivesicular body protein 5 [K12198]
* pdcd6ip (138608739): (RefSeq) programmed cell death 6-interacting protein isoform X1 [K12200]
* 138597123: EH domain-containing protein 2 [K12469]
* ehd2b (138597188): EH domain-containing protein 2 [K12469]
* sh3kbp1 (138595844): SH3 domain-containing kinase-binding protein 1 [K12470]
* epn1a (138583843): epsin [K12471]
* epn3b (138594689): epsin [K12471]
* epn3a (138602867): epsin [K12471]
* epn2 (138604047): epsin [K12471]
* eps15 (138607033): epidermal growth factor receptor substrate 15 [K12472]
* eps15l1a (138607132): epidermal growth factor receptor substrate 15 [K12472]
* 138611062: epidermal growth factor receptor substrate 15 [K12472]
* 138611141: epidermal growth factor receptor substrate 15 [K12472]
* ldlrb (138594287): low-density lipoprotein receptor [K12473]
* ldlra (138603994): low-density lipoprotein receptor [K12473]
* dab2 (138602234): disabled homolog 2 [K12475]
* ehd4 (138591264): (RefSeq) EH domain-containing protein 4 [K12477]
* eea1 (138612473): early endosome antigen 1 [K12478]
* vps45 (138609293): vacuolar protein sorting-associated protein 45 [K12479]
* rabep1 (138597838): Rab GTPase-binding effector protein 1 [K12480]
* 138589802: rabenosyn-5 [K12481]
* rufy1 (138597754): RUN and FYVE domain-containing protein 1/2 [K12482]
* rufy2 (138607329): RUN and FYVE domain-containing protein 1/2 [K12482]
* ehd1a (138598080): (RefSeq) EH domain-containing protein 1a [K12483]
* 138588819: Rab11 family-interacting protein 1/2/5 [K12484]
* rab11fip5a (138591357): Rab11 family-interacting protein 1/2/5 [K12484]
* rab11fip5b (138598201): Rab11 family-interacting protein 1/2/5 [K12484]
* 138602229: Rab11 family-interacting protein 1/2/5 [K12484]
* rab11fip1a (138610559): Rab11 family-interacting protein 1/2/5 [K12484]
* rab11fip3 (138593885): Rab11 family-interacting protein 3/4 [K12485]
* rab11fip4b (138594675): Rab11 family-interacting protein 3/4 [K12485]
* rab11fip4a (138602715): Rab11 family-interacting protein 3/4 [K12485]
* git2b (138602122): G protein-coupled receptor kinase interactor 2 [K12487]
* git2a (138609922): G protein-coupled receptor kinase interactor 2 [K12487]
* asap2b (138585153): Arf-GAP with SH3 domain, ANK repeat and PH domain-containing protein [K12488]
* asap3 (138591066): Arf-GAP with SH3 domain, ANK repeat and PH domain-containing protein [K12488]
* asap2a (138591134): Arf-GAP with SH3 domain, ANK repeat and PH domain-containing protein [K12488]
* asap1b (138595600): Arf-GAP with SH3 domain, ANK repeat and PH domain-containing protein [K12488]
* unm_sa1614 (138605454): Arf-GAP with SH3 domain, ANK repeat and PH domain-containing protein [K12488]
* acap3a (138589535): (RefSeq) arf-GAP with coiled-coil, ANK repeat and PH domain-containing protein 3 [K12489]
* 138597018: arf-GAP with coiled-coil, ANK repeat and PH domain-containing protein 2 [K12489]
* acap1 (138600576): (RefSeq) arf-GAP with coiled-coil, ANK repeat and PH domain-containing protein 1 [K12489]
* 138605464: arf-GAP with coiled-coil, ANK repeat and PH domain-containing protein 3-like [K12489]
* acap2b (138606860): (RefSeq) arf-GAP with coiled-coil, ANK repeat and PH domain-containing protein 2 isoform X1 [K12489]
* arap3 (138598602): Arf-GAP with Rho-GAP domain, ANK repeat and PH domain-containing protein 3 [K12490]
* agap1 (138603339): Arf-GAP with GTPase, ANK repeat and PH domain-containing protein 1/3/4/5/6/9/11 [K12491]
* agap3 (138611309): Arf-GAP with GTPase, ANK repeat and PH domain-containing protein 1/3/4/5/6/9/11 [K12491]
* arfgap1 (138605772): ADP-ribosylation factor GTPase-activating protein 1 [K12492]
* arfgap3 (138599727): ADP-ribosylation factor GTPase-activating protein 2/3 [K12493]
* arfgap2 (138602407): ADP-ribosylation factor GTPase-activating protein 2/3 [K12493]
* iqsec2b (138589199): IQ motif and SEC7 domain-containing protein [K12495]
* iqsec1a (138589330): IQ motif and SEC7 domain-containing protein [K12495]
* 138590210: IQ motif and SEC7 domain-containing protein [K12495]
* iqsec3a (138599209): IQ motif and SEC7 domain-containing protein [K12495]
* iqsec1b (138605449): IQ motif and SEC7 domain-containing protein [K12495]
* iqsec3b (138612440): IQ motif and SEC7 domain-containing protein [K12495]
* bin1a (138592274): amphiphysin [K12562]
* bin1b (138603342): amphiphysin [K12562]
* amph (138611692): amphiphysin [K12562]
* cav4b (138589262): caveolin 2 [K12958]
* cav4a (138605713): caveolin 2 [K12958]
* 138606536: caveolin 2 [K12958]
* cav2 (138612904): caveolin 2 [K12958]
* cav3 (138605982): caveolin 3 [K12959]
* nedd4l (138601759): E3 ubiquitin-protein ligase NEDD4-like [K13305; EC 2.3.2.26]
* folr (138597008): (RefSeq) folate receptor isoform X1 [K13649]
* pip5kl1 (138605217): phosphatidylinositol-4-phosphate 5-kinase-like protein 1 [K13712; EC 2.7.1.68]
* 138610917: phosphatidylinositol-4-phosphate 5-kinase-like protein 1 [K13712; EC 2.7.1.68]
* chmp7 (138610547): (RefSeq) charged multivesicular body protein 7 [K15053]
* 138588268: actin-related protein 2-B-like [K17260]
* actr2a (138594271): (RefSeq) actin-related protein 2-A [K17260]
* 138600571: actin-related protein 2 [K17260]
* agap2 (138589263): Arf-GAP with GTPase, ANK repeat and PH domain-containing protein 2 [K17848]
* 138605427: Arf-GAP with GTPase, ANK repeat and PH domain-containing protein 2 [K17848]
* 138585405: sorting nexin-1/2 [K17917]
* snx2 (138610112): sorting nexin-1/2 [K17917]
* snx1a (138612879): sorting nexin-1/2 [K17917]
* snx3 (138583763): sorting nexin-3/12 [K17918]
* snx12 (138602520): sorting nexin-3/12 [K17918]
* 138592295: sorting nexin-4-like [K17919]
* arap1 (138596793): Arf-GAP with Rho-GAP domain, ANK repeat and PH domain-containing protein 1 [K18439]
* arap2 (138600900): Arf-GAP with Rho-GAP domain, ANK repeat and PH domain-containing protein 2 [K18440]
* 138604924: Arf-GAP with Rho-GAP domain, ANK repeat and PH domain-containing protein 2 [K18440]
* cyth2 (138583662): cytohesin [K18441]
* 138593208: cytohesin [K18441]
* 138593454: cytohesin [K18441]
* cyth4b (138594629): cytohesin [K18441]
* cyth1a (138602513): cytohesin [K18441]
* cyth3b (138602566): cytohesin [K18441]
* 138608274: cytohesin [K18441]
* arfgef2 (138589422): brefeldin A-inhibited guanine nucleotide-exchange protein [K18442]
* arfgef1 (138595653): brefeldin A-inhibited guanine nucleotide-exchange protein [K18442]
* gbf1 (138588204): Golgi-specific brefeldin A-resistance guanine nucleotide exchange factor 1 [K18443]
* wash1 (138612442): WASH complex subunit 1 [K18461]
* washc2c (138588367): WASH complex subunit 2 [K18462]
* washc3 (138599541): WASH complex subunit 3 [K18463]
* washc5 (138584013): WASH complex subunit 5 [K18464]
* washc4 (138613329): WASH complex subunit 4 [K18465]
* vps26a (138592319): vacuolar protein sorting-associated protein 26A/B [K18466]
* 138597276: vacuolar protein sorting-associated protein 26A/B [K18466]
* vps26bl (138601719): vacuolar protein sorting-associated protein 26A/B [K18466]
* vps29 (138591698): vacuolar protein sorting-associated protein 29 [K18467]
* vps35 (138600892): vacuolar protein sorting-associated protein 35 [K18468]
* 138592301: actin-related protein 3-like [K18584]
* actr3b (138595727): (RefSeq) actin-related protein 3B isoform X1 [K18584]
* 138603611: actin-related protein 3 [K18584]
* prkcz (138589973): atypical protein kinase C zeta type [K18952; EC 2.7.11.13]
* spartb (138597006): spartin [K19366]
* sparta (138602168): spartin [K19366]
* spg21 (138589833): maspardin [K19367]
* zfyve27 (138595010): protrudin [K19368]
* wipf1b (138589002): WAS/WASL-interacting protein [K19475]
* wipf2a (138595177): WAS/WASL-interacting protein [K19475]
* wipf2b (138604359): WAS/WASL-interacting protein [K19475]
* wipf3 (138609118): WAS/WASL-interacting protein [K19475]
* ist1 (138591485): vacuolar protein sorting-associated protein IST1 [K19476]
* cblb (138596273): E3 ubiquitin-protein ligase CBL-B [K22517; EC 2.3.2.27]
* cblc (138584126): E3 ubiquitin-protein ligase CBL-C [K22518; EC 2.3.2.27]
* 138594208: dynamin 2 [K23484; EC 3.6.5.5]
* dnm2a (138602938): dynamin 2 [K23484; EC 3.6.5.5]
* smad3a (138608011): mothers against decapentaplegic homolog 3 [K23605]
* smad3b (138612446): mothers against decapentaplegic homolog 3 [K23605]
* waslb (138599553): neural Wiskott-Aldrich syndrome protein [K23612]
* wasla (138613475): neural Wiskott-Aldrich syndrome protein [K23612]
* chmp4c (138595902): (RefSeq) charged multivesicular body protein 4c [K24782]
